Pathway: Aminoacyl-tRNA biosynthesis - Acinetobacter pseudolwoffii XMC5X702
KEGG pathway apse00970
Organism: Acinetobacter pseudolwoffii XMC5X702 (Prokaryotes > Bacteria > other Gammaproteobacteria > Moraxellales)
Derived from the reference map by orthology, which does not show that the pathway is active here.
Only part of this genome's gene assignments is listed here.
Class: Genetic Information Processing > Translation

## Reactions
* L-Asparaginyl-tRNA(Asn) => L-Aspartyl-tRNA(Asn). L-Asparaginyl-tRNA(Asn) + L-Glutamate + Orthophosphate + ADP <=> L-Aspartyl-tRNA(Asn) + L-Glutamine + ATP + H2O (R04212, EC 6.3.5.6). Catalysed by aspartyl-tRNA(Asn)/glutamyl-tRNA(Gln) amidotransferase subunit B: gatB (LDO52_10555).
* Glutaminyl-tRNA => L-Glutamyl-tRNA(Gln). Glutaminyl-tRNA + L-Glutamate + Orthophosphate + ADP <=> L-Glutamyl-tRNA(Gln) + L-Glutamine + ATP + H2O (R03905, EC 6.3.5.7). Catalysed by aspartyl-tRNA(Asn)/glutamyl-tRNA(Gln) amidotransferase subunit B: gatB.
* L-Lysine => L-Lysyl-tRNA. ATP + L-Lysine + tRNA(Lys) <=> AMP + Diphosphate + L-Lysyl-tRNA (R03658, EC 6.1.1.6). Catalysed by lysyl-tRNA synthetase, class II: lysS (LDO52_10235).
* L-Serine => L-Seryl-tRNA(Ser). ATP + L-Serine + tRNA(Ser) <=> AMP + Diphosphate + L-Seryl-tRNA(Ser) (R03662, EC 6.1.1.11). Catalysed by seryl-tRNA synthetase: serS (LDO52_03680).
* L-Tryptophan => L-Tryptophanyl-tRNA(Trp). ATP + L-Tryptophan + tRNA(Trp) <=> AMP + Diphosphate + L-Tryptophanyl-tRNA(Trp) (R03664, EC 6.1.1.2). Catalysed by tryptophanyl-tRNA synthetase: trpS (LDO52_10230).
* L-Glutamate => L-Glutamyl-tRNA(Glu). tRNA(Glu) + L-Glutamate + ATP <=> L-Glutamyl-tRNA(Glu) + Diphosphate + AMP (R05578, EC 6.1.1.17). Catalysed by glutamyl-tRNA synthetase: gltX (LDO52_01300).
* L-Serine => L-Seryl-tRNA(Sec). ATP + L-Serine + tRNA(Sec) <=> AMP + Diphosphate + L-Seryl-tRNA(Sec) (R08218, EC 6.1.1.11). Catalysed by seryl-tRNA synthetase: serS.
